Organism: Pisum sativum
Source: MapMan bin assignment (PLAZA 5.0)

Beta-1,3-galactosyltransferase (7):
Psat7g198560, Psat5g264040, Psat0s1030g0080, Psat5g239200, Psat7g192720, Psat4g006600, Psat4g137280

Beta-1,6-galactosyltransferase (1):
Psat7g189000

Beta-1,6-glucuronosyltransferase (2):
Psat7g232320, Psat0s1303g0040

Beta-1,3-arabinofuranosyltransferase (1):
Psat4g115360

MapMan bin: Cell wall organisation > hemicellulose > arabinogalactan > biosynthesis
Identifier: 21.2.5.1
Parent bin: Cell wall organisation > hemicellulose > arabinogalactan
Child terms with annotated genes: Cell wall organisation > hemicellulose > arabinogalactan > biosynthesis > beta-1,3-galactosyltransferase (7); Cell wall organisation > hemicellulose > arabinogalactan > biosynthesis > beta-1,6-galactosyltransferase (1); Cell wall organisation > hemicellulose > arabinogalactan > biosynthesis > beta-1,6-glucuronosyltransferase (2); Cell wall organisation > hemicellulose > arabinogalactan > biosynthesis > beta-1,3-arabinofuranosyltransferase (RAY) (1)
